Organism: Danio rerio

Receptors in cell-cell communication lists:
1. efna4: listed by ConnectomeDB2025; inferred from the human pair; PMID 22568954
2. efnb1: listed by ConnectomeDB2025; inferred from the human pair; PMID 22568954
3. efnb2a (Ephrin-B2a): listed by ConnectomeDB2025; inferred from the human pair; PMID 22568954
4. efnb3b: listed by ConnectomeDB2025; inferred from the human pair; PMID 22568954
5. epha2a: listed by ConnectomeDB2025; inferred from the human pair; PMID 21737611
6. ephb2a: listed by ConnectomeDB2025; inferred from the human pair; PMID 21737611

Ligand: ephb6